MapMan bin: Protein homeostasis > ubiquitin-proteasome system > ubiquitin-fold protein deconjugation > RUB deconjugation > COP9 signalosome complex > component CSN4
Species: Phyllostachys edulis
Database: MapMan bin assignment (PLAZA 5.0)
Identifier: 19.2.3.3.1.4
Parent bin: Protein homeostasis > ubiquitin-proteasome system > ubiquitin-fold protein deconjugation > RUB deconjugation > COP9 signalosome complex

Genes assigned to this bin (3):
- PH02Gene01592
- PH02Gene29018
- PH02Gene39070
